Pathway: Oxidative phosphorylation - Streptomyces griseofuscus
KEGG pathway sgf00190
Organism: Streptomyces griseofuscus (Prokaryotes > Bacteria > Actinomycetota > Streptomyces)
The steps and any description are KEGG's general ones. This genome's genes are matched to them by orthology.
Class: Metabolism > Energy metabolism

Reactions
* Ubiquinone + NADH + H+ => Ubiquinol + NAD+. Ubiquinone + NADH + H+ + 4 H+ <=> Ubiquinol + NAD+ + 4 H+ (R11945, EC 7.1.1.2). Catalysed by NADH-quinone oxidoreductase subunit A: HEP81_03324, HEP81_03359; NADH-quinone oxidoreductase subunit B: HEP81_03323, HEP81_03358; NADH-quinone oxidoreductase subunit C: ndhJ (HEP81_03322).

Compounds on the reference map, across all species
H2O; ATP; NAD+; NADH; Oxygen; ADP; Orthophosphate; Diphosphate; Succinate; H+; Fumarate; Triphosphate

Modules complete in this genome
* NADH:quinone oxidoreductase, prokaryotes (M00144)
* Succinate dehydrogenase, prokaryotes (M00149)
* Cytochrome bc1 complex respiratory unit (M00151)
* Cytochrome c oxidase, prokaryotes (M00155)
* F-type ATPase, prokaryotes and chloroplasts (M00157)
